Pathway: C5-Branched dibasic acid metabolism - Termitidicoccus mucosus
KEGG pathway tmv00660
Organism: Termitidicoccus mucosus (Prokaryotes > Bacteria > Verrucomicrobiota > Termitidicoccus)
Genes are placed on KEGG's reference pathway by orthology. The organism may not use every step.
Class: Metabolism > Carbohydrate metabolism

[Isoleucine biosynthesis, pyruvate => 2-oxobutanoate (module M00535, partly present)]
1) Pyruvate => (R)-2-Methylmalate. Reaction R07399. No gene is listed for this step.
2) (R)-2-Methylmalate <=> 2-Methylmaleate. (R)-2-Methylmalate <=> 2-Methylmaleate + H2O (R03896, EC 4.2.1.35). Catalysed by 3-isopropylmalate/(R)-2-methylmalate dehydratase large subunit: leuC (OH491_07060); 3-isopropylmalate/(R)-2-methylmalate dehydratase small subunit: leuD (OH491_07055).
3) 2-Methylmaleate <=> D-erythro-3-Methylmalate. 2-Methylmaleate + H2O <=> D-erythro-3-Methylmalate (R03898, EC 4.2.1.35). Catalysed by 3-isopropylmalate/(R)-2-methylmalate dehydratase large subunit: leuC; 3-isopropylmalate/(R)-2-methylmalate dehydratase small subunit: leuD.
4) D-erythro-3-Methylmalate <=> 2-Oxobutanoate. 2-Oxobutanoate + CO2 + NADH + H+ <=> D-erythro-3-Methylmalate + NAD+ (R00994, EC 1.1.1.85). Catalysed by 3-isopropylmalate dehydrogenase: leuB (OH491_03580).

[Further reactions]
  Pyruvate => (S)-2-Acetolactate. (S)-2-Acetolactate + CO2 <=> 2 Pyruvate (R00226, EC 2.2.1.6). Catalysed by acetolactate synthase I/II/III large subunit: ilvB (OH491_07040), ilvB (OH491_07050), OH491_16015; acetolactate synthase I/III small subunit: OH491_07045, ilvN (OH491_08955).
  Itaconate <=> Itaconyl-CoA. ATP + Itaconate + CoA <=> ADP + Orthophosphate + Itaconyl-CoA (R02404, EC 6.2.1.5). Catalysed by succinyl-CoA synthetase alpha subunit: sucD (OH491_22465); succinyl-CoA synthetase beta subunit: sucC (OH491_22475).
